L-tryptophan degradation via kynurenine pathway in Novosphingobium fuchskuhlense

Class: Amino-acid degradation. Proteins placed by automatic annotation (unreviewed entries).

Sub-pathway: L-kynurenine from L-tryptophan
Step 2 of 2: arylformamidase (EC 3.5.1.9). Genes: kynB (AQZ52_16895, A0A117UTL7)
  N-formyl-L-kynurenine + H2O = L-kynurenine + formate + H(+) [RHEA:13009]
